Organism: Arabidopsis thaliana
Source: PlantRegMap
Method: promoter motif matches that lie in conserved elements or pass the FunTFBS conservation filter

Targets with a functional binding site (FunTFBS) (30):
AIG2L, ASPG1, AT1G06650, AT1G21550, AT1G23149, AT1G23150, AT1G52930, AT1G62780, AT1G76210, AT2G02835, AT2G02840, AT2G28680, AT2G41550, AT3G05270, AT3G19274, AT3G20180, AT4G14200, AT4G28140, AT4G39870, AT5G01732, AT5G04840, AT5G40810, AT5G67350, CLE40, DND1,
GAF1, GDU1, MSL5, SPPL4, SR1

Targets with a motif in a conserved element (79):
EXO70H3, CAMBP25, AT3G27900, ZFN2, AT1G18485, AT5G63370, MTM2, MYB121, AGL8, BBM, EXPA6, AT5G52990, AT1G49150, AT3G04500, AT3G15604, RBP47C', AT5G28400, FIP2, AT4G35030, SECE1, AT3G56330, AT4G02940, rpl16, AT1G30475, CKX3,
SYN2, AT5G49920, WRKY31, AT3G07760, AT3G47180, SIEL, AT5G11810, APG1, AT3G54085, RLM1, CYCD3;2, AT5G48650, AT3G10610, AT1G47497, ARR4, AT4G33945, KCS19, AT5G61090, WIP4, ACA7, CLE26, AT2G24440, WIP5, ARF8, AT4G30540,
ERF2, AT1G77800, AT1G01500, AT5G18850, MEF19, SPL9, RBP47C, AT5G03285, GOS12, AP1, AT4G36090, AT3G56880, TGH, ATMG00630, CYP707A2, GG1, POR C, RL3, AT3G25210, AT1G77270, APL3, AT5G62200, AT2G12290, AT2G38390, AT5G47070,
AGL66, AT1G56320, STN7, AT5G62900

Regulon: SPL14 targets
Transcription factor gene: AT1G20980
Family: SBP
Product: squamosa promoter binding protein-like 14
